A KEGG organism pathway
Organism: Heterocephalus glaber (naked mole-rat) (Eukaryotes > Animals > Mammals > Rodents)
Projected from a reference pathway through KEGG orthologs, so not all of it need apply to this organism.

[Interactions and regulation (reference wiring, genes placed by orthology)]
* Sfn binds Nedd4l.
* Nedd4l ubiquitinates Scnn1a/Scnn1b/Scnn1g.
* Kras indirectly activates Pik3r1 group (Pik3r1, Pik3r3, Pik3r2, Pik3ca, Pik3cd, Pik3cb).
* Pik3r1 group activates Phosphatidylinositol-3,4,5-trisphosphate.
* Phosphatidylinositol-3,4,5-trisphosphate activates Pdpk1.
* Pdpk1 activates Sgk1 by phosphorylation.
* Sgk1 activates Kcnj1.
* Sgk1 inhibits Nedd4l by phosphorylation.
* Ins activates Insr.
* Insr activates Irs1.
* Irs1 activates Pik3r1 group.
* Igf1 activates Insr.

[Genes]
* Hsd11b2 (101712460): corticosteroid 11-beta-dehydrogenase isozyme 2 [K00071; EC 1.1.1.-]
* Pik3ca (101711934): phosphatidylinositol-4,5-bisphosphate 3-kinase catalytic subunit alpha [K00922; EC 2.7.1.153]
* Pik3cd (101712941): phosphatidylinositol-4,5-bisphosphate 3-kinase catalytic subunit delta [K00922; EC 2.7.1.153]
* Pik3cb (101715249): phosphatidylinositol-4,5-bisphosphate 3-kinase catalytic subunit beta [K00922; EC 2.7.1.153]
* Atp1a1 (101697634): ATPase Na+/K+ transporting subunit alpha 1 [K01539; EC 7.2.2.13]
* Atp1a4 (101721060): ATPase Na+/K+ transporting subunit alpha 4 [K01539; EC 7.2.2.13]
* Atp1a3 (101721146): ATPase Na+/K+ transporting subunit alpha 3 [K01539; EC 7.2.2.13]
* Atp1a2 (101721770): ATPase Na+/K+ transporting subunit alpha 2 [K01539; EC 7.2.2.13]
* Atp1b3 (101697891): ATPase Na+/K+ transporting subunit beta 3 [K01540]
* Atp1b1 (101701102): ATPase Na+/K+ transporting subunit beta 1 [K01540]
* Atp1b2 (101701421): ATPase Na+/K+ transporting subunit beta 2 [K01540]
* Atp1b4 (101709990): ATPase Na+/K+ transporting family member beta 4 [K01540]
* Pik3r1 (101703691): phosphoinositide-3-kinase regulatory subunit 1 [K02649]
* Pik3r3 (101717096): phosphatidylinositol 3-kinase regulatory subunit gamma [K02649]
* Pik3r2 (101718815): phosphoinositide-3-kinase regulatory subunit 2 [K02649]
* Prkca (101716044): protein kinase C alpha [K02677; EC 2.7.11.13]
* Mapk3 (101702687): mitogen-activated protein kinase 3 [K04371; EC 2.7.11.24]
* Mapk1 (101706099): mitogen-activated protein kinase 1 [K04371; EC 2.7.11.24]
* Ins (101719971): insulin [K04526]
* Insr (101722168): insulin receptor [K04527; EC 2.7.10.1]
* Scnn1a (101700410): amiloride-sensitive sodium channel subunit alpha [K04824]
* Scnn1b (101717352): amiloride-sensitive sodium channel subunit beta [K04825]
* Scnn1g (101716529): amiloride-sensitive sodium channel subunit gamma [K04827]
* Kcnj1 (101720253): potassium inwardly-rectifying channel subfamily J member 1 [K04995]
* Igf1 (101707684): insulin like growth factor 1 [K05459]
* Pdpk1 (101709940): 3-phosphoinositide dependent protein kinase 1 [K06276; EC 2.7.11.1]
* Sfn (101719248): stratifin [K06644]
* Kras (101718997): KRAS proto-oncogene, GTPase [K07827]
* Sgk1 (101708117): serum\/glucocorticoid regulated kinase 1 [K13302; EC 2.7.11.1]
* Nedd4l (101715398): neural precursor cell expressed, developmentally down-regulated 4-like, E3 ubiquitin protein ligase [K13305; EC 2.3.2.26]
* Nherf2 (101719159): sodium/hydrogen exchange regulatory cofactor NHE-RF2 [K13358]
* Fxyd4 (101720686): FXYD domain containing ion transport regulator 4 [K13359]
* Irs1 (101708189): insulin receptor substrate 1 [K16172]
* Prkcb (101722702): protein kinase C beta [K19662; EC 2.7.11.13]
* Prkcg (101698346): protein kinase C gamma [K19663; EC 2.7.11.13]

This pathway is Aldosterone-regulated sodium reabsorption - Heterocephalus glaber (naked mole-rat).
KEGG pathway hgl04960
Class: Organismal Systems > Excretory system

Sodium transport across the tight epithelia of Na+ reabsorbing tissues such as the distal part of the kidney nephron and colon is the major factor determining total-body Na+ levels, and thus, long-term blood pressure. Aldosterone plays a major role in sodium and potassium metabolism by binding to epithelial mineralocorticoid receptors (MR) in the renal collecting duct cells localized in the distal nephron, promoting sodium resorption and potassium excretion. Aldosterone enters a target cell and binds MR, which translocates into the nucleus and regulates gene transcription. Activation of MR leads to increased expression of Sgk-1, which phosphorylates Nedd4-2, an ubiquitin-ligase which targets ENAC to proteosomal degradation. Phosphorylated Nedd4-2 dissociates from ENAC, increasing its apical membrane abundance. Activation of MR also leads to increased expression of Na+/K+-ATPase, thus causing a net increase in sodium uptake from the renal filtrate. The specificity of MR for aldosterone is provided by 11beta-HSD2 by the rapid conversion of cortisol to cortisone in renal cortical collecting duct cells. Recently, besides genomic effects mediated by activated MR, rapid aldosterone actions that are independent of translation and transcription have been documented.
